Protein homeostasis > ubiquitin-proteasome system > N-degron pathways > Arg/N-degron pathway > N-terminal modification > Nt-glutamine amidase (NTAQ)
Vanilla planifolia, MapMan bin assignment (PLAZA 5.0)

Identifier: 19.2.1.2.1.3
Parent bin: Protein homeostasis > ubiquitin-proteasome system > N-degron pathways > Arg/N-degron pathway > N-terminal modification

Genes assigned to this bin (1):
- HPP92_001018
